Clusters of the STRING functional association network
Organism: Populus trichocarpa

Mixed, incl. Antisense RNA metabolic process, and Symplekin C-terminal: A0A2K1XEE2, A0A2K2BED2, A0A3N7FPC4, B9H057_POPTR, B9HDY4_POPTR, B9IJS7_POPTR
INO80 complex, subunit Ies2, and Nuclear factor related to kappa-B-binding protein: POPTR_T069300, A0A2K1XUA8, A0A2K1YU05, A0A2K2BKS6, A0A2K2BLF6, B9HIP5_POPTR, B9IA66_POPTR, U5GTU5_POPTR
Mixed, incl. Carotenoid oxygenase, and HCO3- transporter family: POPTR_T167700, POPTR_T074400, A0A2K1WV66, A0A2K1WVP2, A0A2K1WVP5, A0A2K1WVQ4, A0A2K1WVR0, A0A2K1X2W3, A0A2K1XJM9, A0A2K1XU50, A0A2K1YAQ4, A0A2K1YE56, A0A2K1YV96, A0A2K1Z894, A0A2K1Z8A5, A0A2K2A0W0, A0A2K2A2Z6, A0A2K2B293, A0A2K2BL53, A0A2K2BZB1, A0A3N7F5X1, POPTR_T048933, A0A3N7FJR0, A0A3N7FN34, A0A3N7G320, A0A3N7G654, A0A3N7G8I0, A0A3N7GGF7, A0A3N7HWA5, A9PEP4_POPTR, A9PGF1_POPTR, A9PH02_POPTR, B9H397_POPTR, B9H624_POPTR, B9H8S0_POPTR, B9H8Z8_POPTR, B9H9S4_POPTR, B9HE33_POPTR, B9HGV5_POPTR, B9HIJ0_POPTR, B9HKG1_POPTR, B9HQJ0_POPTR, B9ID77_POPTR, B9N8F4_POPTR, U5FGW1_POPTR, U5GJH9_POPTR
HCO3- transporter family, and Carotenoid oxygenase: POPTR_T167700, POPTR_T074400, A0A2K1WV66, A0A2K1WVP2, A0A2K1WVP5, A0A2K1WVQ4, A0A2K1WVR0, A0A2K1XJM9, A0A2K1XU50, A0A2K1YAQ4, A0A2K1Z894, A0A2K2A0W0, A0A2K2A2Z6, A0A2K2B293, A0A2K2BL53, A0A2K2BZB1, A0A3N7F5X1, A0A3N7G320, A0A3N7G654, A0A3N7G8I0, A0A3N7GGF7, A0A3N7HWA5, A9PGF1_POPTR, B9H397_POPTR, B9H624_POPTR, B9H8Z8_POPTR, B9H9S4_POPTR, B9HGV5_POPTR, B9HIJ0_POPTR, B9ID77_POPTR, U5FGW1_POPTR, U5GJH9_POPTR
Carotenoid oxygenase, and HCO3- transporter family: POPTR_T167700, POPTR_T074400, A0A2K1WV66, A0A2K1WVP2, A0A2K1WVP5, A0A2K1WVQ4, A0A2K1WVR0, A0A2K1XJM9, A0A2K1Z894, A0A2K2A2Z6, A0A2K2B293, A0A2K2BZB1, A0A3N7F5X1, A0A3N7G654, A0A3N7G8I0, A0A3N7GGF7, A0A3N7HWA5, B9H8Z8_POPTR, B9H9S4_POPTR, U5GJH9_POPTR
Carotenoid oxygenase, and HCO3- transporter family: POPTR_T074400, A0A2K1WVP2, A0A2K1WVP5, A0A2K1WVR0, A0A2K1Z894, A0A2K2B293, A0A2K2BZB1, A0A3N7F5X1, A0A3N7G654, A0A3N7GGF7, A0A3N7HWA5, B9H8Z8_POPTR, B9H9S4_POPTR, U5GJH9_POPTR
Carotenoid oxygenase: A0A2K1Z894, A0A3N7G654, A0A3N7GGF7, A0A3N7HWA5, B9H8Z8_POPTR, U5GJH9_POPTR
Mixed, incl. Borate transport, and Tify domain binding domain: A0A2K1XU50, A0A2K2A0W0, A0A2K2BL53, A0A3N7G320, A9PGF1_POPTR, B9H397_POPTR, B9HGV5_POPTR, B9HIJ0_POPTR, B9ID77_POPTR, U5FGW1_POPTR
Borate transport, and Tify domain binding domain: A0A2K2A0W0, A0A3N7G320, B9HGV5_POPTR, B9HIJ0_POPTR, B9ID77_POPTR
Mixed, incl. EXS family, and This domain is required for the nuclear localisation of these proteins PUBMED:11352458. All of these proteins are members of the Tale/Knox homeodomain family, a subfamily within homeobox SM00389.: A0A2K1X2W3, A0A2K1YE56, A0A2K1YV96, A0A2K1Z8A5, POPTR_T048933, A0A3N7FJR0, A0A3N7FN34, A9PEP4_POPTR, A9PH02_POPTR, B9H8S0_POPTR, B9HE33_POPTR, B9HKG1_POPTR, B9HQJ0_POPTR, B9N8F4_POPTR
EXS family, and Ethylene receptor: A0A2K1X2W3, A0A2K1YE56, POPTR_T048933, A0A3N7FN34, B9HE33_POPTR, B9HKG1_POPTR, B9N8F4_POPTR
Mixed, incl. Plastid-lipid-associated protein, and Protein CURVATURE THYLAKOID 1: A0A2K1WTY3, A0A2K1X4B9, A0A2K1XHI1, A0A2K1XJW9, A0A2K1XN19, A0A2K1Y307, A0A2K1Y4B8, A0A2K1YQ53, A0A2K1Z3K2, A0A2K1ZNN3, A0A2K1ZXJ9, A0A2K2A4G7, A0A2K2B092, A0A2K2BQM9, A0A2K2BX61, A0A2K2C6D7, A0A3N7EY76, A0A3N7FSF6, A0A3N7FUT1, A0A3N7I116, A9PBY7_POPTR, A9PDI9_POPTR, A9PH76_POPTR, A9PHK7_POPTR, A9PHP4_POPTR, A9PID2_POPTR, A9PIE8_POPTR, B9GEX8_POPTR, B9GHZ7_POPTR, B9GJT9_POPTR, B9GPM1_POPTR, B9GQF8_POPTR, B9GXB8_POPTR, B9GXI8_POPTR, B9GZI8_POPTR, B9H5X7_POPTR, B9HAC2_POPTR, B9HFI3_POPTR, B9HJH1_POPTR, B9HKS1_POPTR, B9HNQ9_POPTR, B9HR32_POPTR, B9HVA0_POPTR, B9I521_POPTR, B9I6H1_POPTR, B9I789_POPTR, B9I7Z2_POPTR, B9I9X3_POPTR, B9IAB1_POPTR, B9IAT7_POPTR, B9IDB3_POPTR, B9INV3_POPTR, B9IPJ9_POPTR, B9N3A3_POPTR, B9N8G9_POPTR, B9N9X9_POPTR, U5FPZ5_POPTR, U5G1P0_POPTR, U5GCJ0_POPTR, U5GMG7_POPTR
Mostly uncharacterized, incl. Protein CURVATURE THYLAKOID 1, and Plastid-lipid-associated protein: A0A2K1WTY3, A0A2K1X4B9, A0A2K1XHI1, A0A2K1XN19, A0A2K1Y307, A0A2K1Y4B8, A0A2K1Z3K2, A0A2K1ZNN3, A0A2K1ZXJ9, A0A2K2A4G7, A0A2K2B092, A0A3N7EY76, A0A3N7FSF6, A0A3N7FUT1, A0A3N7I116, A9PDI9_POPTR, A9PH76_POPTR, A9PHK7_POPTR, A9PHP4_POPTR, A9PID2_POPTR, B9GEX8_POPTR, B9GHZ7_POPTR, B9GJT9_POPTR, B9GPM1_POPTR, B9GQF8_POPTR, B9GXB8_POPTR, B9GXI8_POPTR, B9H5X7_POPTR, B9HFI3_POPTR, B9HJH1_POPTR, B9HNQ9_POPTR, B9HR32_POPTR, B9HVA0_POPTR, B9I521_POPTR, B9I6H1_POPTR, B9I789_POPTR, B9I7Z2_POPTR, B9I9X3_POPTR, B9IAB1_POPTR, B9IDB3_POPTR, B9INV3_POPTR, B9N3A3_POPTR, B9N8G9_POPTR, B9N9X9_POPTR, U5FPZ5_POPTR, U5G1P0_POPTR, U5GMG7_POPTR
Mixed, incl. Protein CURVATURE THYLAKOID 1, and Plastid-lipid-associated protein: A0A2K1WTY3, A0A2K1X4B9, A0A2K1XHI1, A0A2K1XN19, A0A2K1Y307, A0A2K1Z3K2, A0A2K1ZXJ9, A0A2K2A4G7, A0A2K2B092, A0A3N7EY76, A0A3N7FSF6, A0A3N7FUT1, A9PDI9_POPTR, A9PH76_POPTR, A9PHK7_POPTR, A9PHP4_POPTR, B9GEX8_POPTR, B9GJT9_POPTR, B9GPM1_POPTR, B9GQF8_POPTR, B9GXB8_POPTR, B9GXI8_POPTR, B9H5X7_POPTR, B9HFI3_POPTR, B9HJH1_POPTR, B9HNQ9_POPTR, B9HR32_POPTR, B9HVA0_POPTR, B9I521_POPTR, B9I6H1_POPTR, B9I7Z2_POPTR, B9I9X3_POPTR, B9IAB1_POPTR, B9IDB3_POPTR, B9INV3_POPTR, B9N3A3_POPTR, B9N8G9_POPTR, B9N9X9_POPTR, U5FPZ5_POPTR, U5G1P0_POPTR, U5GMG7_POPTR
Mixed, incl. Protein CURVATURE THYLAKOID 1, and Protein CHAPERONE-LIKE PROTEIN OF POR1-like: A0A2K1WTY3, A0A2K1XHI1, A0A2K1XN19, A0A2K1Y307, A0A2K1ZXJ9, A0A2K2B092, A0A3N7EY76, A0A3N7FSF6, A0A3N7FUT1, A9PH76_POPTR, A9PHK7_POPTR, A9PHP4_POPTR, B9GEX8_POPTR, B9GPM1_POPTR, B9GQF8_POPTR, B9GXB8_POPTR, B9GXI8_POPTR, B9HFI3_POPTR, B9HJH1_POPTR, B9HR32_POPTR, B9HVA0_POPTR, B9I521_POPTR, B9I6H1_POPTR, B9I7Z2_POPTR, B9I9X3_POPTR, B9IAB1_POPTR, B9IDB3_POPTR, B9INV3_POPTR, B9N3A3_POPTR, U5FPZ5_POPTR, U5GMG7_POPTR
Mixed, incl. Protein CURVATURE THYLAKOID 1, and Protein CHAPERONE-LIKE PROTEIN OF POR1-like: A0A2K1WTY3, A0A2K1XHI1, A0A2K1Y307, A0A2K2B092, A0A3N7EY76, A0A3N7FSF6, A9PH76_POPTR, A9PHK7_POPTR, B9GEX8_POPTR, B9GQF8_POPTR, B9GXB8_POPTR, B9HFI3_POPTR, B9HR32_POPTR, B9HVA0_POPTR, B9I6H1_POPTR, B9I7Z2_POPTR, B9IAB1_POPTR, B9IDB3_POPTR, B9INV3_POPTR, U5FPZ5_POPTR, U5GMG7_POPTR
Mixed, incl. Protein CURVATURE THYLAKOID 1, and Protein CHAPERONE-LIKE PROTEIN OF POR1-like: A0A3N7FSF6, A9PH76_POPTR, A9PHK7_POPTR, B9GQF8_POPTR, B9GXB8_POPTR, B9HFI3_POPTR, B9HR32_POPTR, B9HVA0_POPTR, B9I6H1_POPTR, B9I7Z2_POPTR, B9IAB1_POPTR, B9IDB3_POPTR, B9INV3_POPTR, U5GMG7_POPTR
Protein CHAPERONE-LIKE PROTEIN OF POR1-like, and Membrane bending: A0A3N7FSF6, A9PH76_POPTR, B9GQF8_POPTR, B9HFI3_POPTR, B9HR32_POPTR, B9I6H1_POPTR, B9IAB1_POPTR
mRNA cleavage and polyadenylation specificity factor complex: A0A2K1XHU2, A0A2K2B9T0, A0A2K2BGW8, A0A3N7FD15, A0A3N7HTM0
Mixed, incl. TPMT family, and Regulation of cyclase activity: A0A2K1WTY3, A0A2K1XHI1, A0A2K1Y307, A0A2K2B092, A0A3N7EY76
Mixed, incl. S-layer homology domain, and Cellular response to anoxia: A0A2K1XN19, A0A2K1ZXJ9, A0A3N7FUT1, A9PHP4_POPTR, B9GPM1_POPTR, B9GXI8_POPTR, B9HJH1_POPTR, B9I521_POPTR, B9I9X3_POPTR, B9N3A3_POPTR
Mixed, incl. Chlororespiratory reduction 6, and NAD(P)H dehydrogenase subunit S: A0A2K1ZXJ9, A0A3N7FUT1, B9GXI8_POPTR, B9HJH1_POPTR, B9I521_POPTR
Mixed, incl. Tab2-like, and Protein LOW PSII ACCUMULATION 3: A0A2K1X4B9, A0A2K1Z3K2, A9PDI9_POPTR, B9GJT9_POPTR, B9HNQ9_POPTR, B9N9X9_POPTR
Mixed, incl. Tetratricopeptide repeat, and Electron-transferring-flavoprotein dehydrogenase activity: A0A2K1Y4B8, A0A2K1ZNN3, A0A3N7I116, A9PID2_POPTR, B9GHZ7_POPTR, B9I789_POPTR
Plastid-lipid-associated protein, and UBA-like domain DUF1421: A0A2K1XJW9, A0A2K1YQ53, A0A2K2BQM9, A0A2K2BX61, A0A2K2C6D7, A9PBY7_POPTR, A9PIE8_POPTR, B9GZI8_POPTR, B9HAC2_POPTR, B9HKS1_POPTR, B9IAT7_POPTR, B9IPJ9_POPTR, U5GCJ0_POPTR
Plastid-lipid-associated protein: A0A2K1YQ53, A0A2K2BX61, A9PIE8_POPTR, B9GZI8_POPTR, B9HKS1_POPTR, U5GCJ0_POPTR
Mixed, incl. Protein CHAPERONE-LIKE PROTEIN OF POR1-like , and Receptor-like cytosolic serine/threonine-protein kinase RBK1/2/STUNTED: A0A2K1WYA5, A0A2K1XNP7, A0A2K1XU23, A0A2K1Y926, A0A2K1Z588, A0A2K2A3J1, A0A2K2BMC1, A0A2K2BML9, A0A2K2BX72, A0A2K2C706, A0A3N7F3F8, B9I184_POPTR, B9I2N2_POPTR, B9IG38_POPTR, U5FS76_POPTR
Mixed, incl. Protein CHAPERONE-LIKE PROTEIN OF POR1-like , and Acquisition of seed longevity: A0A2K1XNP7, A0A2K1XU23, A0A2K1Y926, B9I184_POPTR, B9I2N2_POPTR, U5FS76_POPTR
Receptor-like cytosolic serine/threonine-protein kinase RBK1/2/STUNTED, and Oxidative phosphorylation uncoupler activity: A0A2K1WYA5, A0A2K1Z588, A0A2K2A3J1, A0A2K2BX72, A0A3N7F3F8, B9IG38_POPTR
Mixed, incl. Leak channel activity, and Protein of unknown function DUF760: A0A2K1WR10, A0A2K1WRM1, A0A2K1X844, A0A2K1X8U5, A0A2K1XEP1, A0A2K1XFY5, A0A2K1XR86, A0A2K1XU13, A0A2K1ZQI3, A0A2K1ZZI6, A0A2K2AJH5, A0A2K2B4H7, A0A2K2C9H9, A0A3N7FQS2, A0A3N7FSP6, A0A3N7FV64, A0A3N7G624, A0A3N7HR97, A0A3N7HW45, A9PAB8_POPTR, A9PH60_POPTR, B9GQ22_POPTR, B9GT30_POPTR, B9GT93_POPTR, B9H0F1_POPTR, B9H923_POPTR, B9HD86_POPTR, B9HK31_POPTR, B9HS87_POPTR, B9HXM2_POPTR, B9I109_POPTR, B9I132_POPTR, B9IGK7_POPTR, B9IK25_POPTR, B9INS4_POPTR, B9MZL6_POPTR, B9NEP4_POPTR, U5FW19_POPTR, U5FXF0_POPTR, U5G6X2_POPTR, U5GRY0_POPTR, U5GVA1_POPTR
Mixed, incl. Leak channel activity, and Protein of unknown function DUF760: A0A2K1WR10, A0A2K1WRM1, A0A2K1X844, A0A2K1XEP1, A0A2K1XFY5, A0A2K1XR86, A0A2K1XU13, A0A2K1ZQI3, A0A2K1ZZI6, A0A2K2AJH5, A0A2K2B4H7, A0A3N7FQS2, A0A3N7FSP6, A0A3N7FV64, A0A3N7G624, A0A3N7HR97, A0A3N7HW45, A9PAB8_POPTR, A9PH60_POPTR, B9GQ22_POPTR, B9GT30_POPTR, B9GT93_POPTR, B9H0F1_POPTR, B9H923_POPTR, B9HS87_POPTR, B9HXM2_POPTR, B9I109_POPTR, B9MZL6_POPTR, B9NEP4_POPTR, U5FW19_POPTR, U5FXF0_POPTR, U5GRY0_POPTR, U5GVA1_POPTR
Mixed, incl. Jlp2/Ccd25, and Transmembrane protein 18: A0A2K1WRM1, A0A2K1XFY5, A0A3N7FSP6, A0A3N7FV64, A0A3N7G624, A0A3N7HW45, A9PAB8_POPTR, B9GT93_POPTR, B9H923_POPTR, B9HXM2_POPTR, B9I109_POPTR, B9MZL6_POPTR, B9NEP4_POPTR, U5FW19_POPTR, U5GRY0_POPTR, U5GVA1_POPTR
Mixed, incl. Jlp2/Ccd25, and Small EDRK-rich factor 1/2: A0A2K1XFY5, A0A3N7FSP6, A0A3N7FV64, A0A3N7G624, A0A3N7HW45, A9PAB8_POPTR, B9H923_POPTR, B9HXM2_POPTR, B9MZL6_POPTR, B9NEP4_POPTR, U5GRY0_POPTR
Jlp2/Ccd25, and Detection of mechanical stimulus: A0A2K1XFY5, A0A3N7FSP6, A0A3N7FV64, A0A3N7G624, A0A3N7HW45, B9H923_POPTR
Small EDRK-rich factor 1/2, and Predicted membrane protein: A9PAB8_POPTR, B9HXM2_POPTR, B9MZL6_POPTR, B9NEP4_POPTR, U5GRY0_POPTR
Uncharacterized ACR, COG1678, and Protein of unknown function DUF760: A0A2K1WR10, A0A2K1X844, A0A2K1XEP1, A0A2K1XR86, A0A2K1ZQI3, A0A2K2B4H7, A0A3N7FQS2, A0A3N7HR97, A9PH60_POPTR, B9GQ22_POPTR, B9H0F1_POPTR, B9HS87_POPTR, U5FXF0_POPTR
Protein of unknown function (DUF760), and Uncharacterized ACR, COG1678: A0A2K1X844, A0A2K1XEP1, A0A2K1ZQI3, A0A2K2B4H7, A0A3N7HR97, A9PH60_POPTR, B9GQ22_POPTR, B9H0F1_POPTR
Cellular potassium ion homeostasis, and PA domain: A0A2K2C9H9, B9I132_POPTR, B9IK25_POPTR, B9INS4_POPTR, U5G6X2_POPTR
Mixed, incl. CRAL-TRIO lipid binding domain, and Chaperonin-like RbcX: A0A2K1WQG5, A0A2K1X3N7, A0A2K1XX98, A0A2K1YL53, A0A2K1YPB0, A0A2K1YRW8, A0A2K1YY62, A0A2K1ZHP6, A0A2K1ZN91, A0A2K1ZP88, A0A2K1ZX19, A0A2K2AHS9, A0A2K2AM23, A0A2K2B811, A0A2K2BNT1, A0A2K2C2M8, A0A3N7EKC6, A0A3N7F167, A0A3N7FIH8, A0A3N7FSG8, A0A3N7FUF0, A0A3N7G4B4, A0A3N7GLY9, A9PFZ7_POPTR, B9GF05_POPTR, B9GFY8_POPTR, B9GGH8_POPTR, B9GHI4_POPTR, B9GHJ7_POPTR, B9GMU3_POPTR, B9GQ59_POPTR, B9GRY8_POPTR, B9GUK6_POPTR, B9H6H9_POPTR, B9HDW0_POPTR, B9HEW7_POPTR, B9HIC5_POPTR, B9HLY6_POPTR, B9HNW9_POPTR, B9HPJ5_POPTR, B9HV57_POPTR, B9HXM0_POPTR, B9HZA6_POPTR, B9I6D6_POPTR, B9I6G9_POPTR, B9ID04_POPTR, B9IEV1_POPTR, B9IF47_POPTR, B9IFB0_POPTR, B9IGK1_POPTR, B9MXP3_POPTR, POPTR_T042700, U5FPK4_POPTR, U5G915_POPTR
CRAL-TRIO lipid binding domain: A0A2K1YRW8, A0A2K1ZHP6, A0A2K2AHS9, A0A2K2AM23, A0A2K2BNT1, A0A2K2C2M8, A0A3N7F167, A0A3N7FUF0, A0A3N7G4B4, A0A3N7GLY9, B9GF05_POPTR, B9GFY8_POPTR, B9GGH8_POPTR, B9GHJ7_POPTR, B9GMU3_POPTR, B9GQ59_POPTR, B9GUK6_POPTR, B9HIC5_POPTR, B9HNW9_POPTR, B9HPJ5_POPTR, B9HV57_POPTR, B9HXM0_POPTR, B9HZA6_POPTR, B9I6D6_POPTR, B9I6G9_POPTR, B9ID04_POPTR, B9IEV1_POPTR, B9IGK1_POPTR, POPTR_T042700, U5FPK4_POPTR
